Organism: Populus trichocarpa
Source: MapMan bin assignment (PLAZA 5.0)

Genes assigned to this bin (8):
- LOC112325256 (plant cysteine oxidase 2)
- LOC18105722 (plant cysteine oxidase 3)
- LOC7487077 (plant cysteine oxidase 3)
- LOC7482454 (plant cysteine oxidase 2)
- LOC7470203 (plant cysteine oxidase 5)
- LOC7494583 (plant cysteine oxidase 2)
- LOC7489694 (plant cysteine oxidase 2)
- LOC7472303 (plant cysteine oxidase 4)

MapMan bin: Protein homeostasis > ubiquitin-proteasome system > N-degron pathways > Arg/N-degron pathway > N-terminal modification > cysteine oxidase (PCO)
Identifier: 19.2.1.2.1.1
Parent bin: Protein homeostasis > ubiquitin-proteasome system > N-degron pathways > Arg/N-degron pathway > N-terminal modification
